L-phenylalanine biosynthesis in Phoenix dactylifera

Class: Amino-acid biosynthesis. Proteins placed by automatic annotation (unreviewed entries).

Sub-pathway: L-phenylalanine from L-arogenate
Step 1 of 1: arogenate dehydratase (EC 4.2.1.91). Genes: LOC103717694 (A0A8B7CRE9), LOC103724257 (A0A8B7D5K6), LOC103722518 (A0A8B7MXW9), LOC103708962 (A0A8B8J687), LOC120112105 (A0A8B9AJV0)
  L-arogenate + H(+) = L-phenylalanine + CO2 + H2O [RHEA:12536]

Sub-pathway: phenylpyruvate from prephenate
Step 1 of 1: prephenate dehydratase (EC 4.2.1.51); arogenate dehydratase (EC 4.2.1.91). Genes: LOC103708962 (A0A8B7C5P3), LOC103717615 (A0A8B7CQM1), LOC103720488 (A0A8B7CX76)
  prephenate + H(+) = 3-phenylpyruvate + CO2 + H2O [RHEA:21648]
  L-arogenate + H(+) = L-phenylalanine + CO2 + H2O [RHEA:12536]

Not placed at a step:
Other members. Genes: LOC103711131 (A0A8B7CAT8), LOC103722756 (A0A8B7D248), LOC103708962 (A0A8B8J686), LOC120109022 (A0A8B8ZWK6)
